Glycogen biosynthesis in Kocuria varians

Class: Glycan biosynthesis. Proteins placed by automatic annotation (unreviewed entries).

Member: glucose-1-phosphate adenylyltransferase (EC 2.7.7.27). Genes: glgC (KVA01_17070, A0A4Y4D5G1), glgC_1 (CIB50_0001856, A0A7D7L0B1)
  alpha-D-glucose 1-phosphate + ATP + H(+) = ADP-alpha-D-glucose + diphosphate [RHEA:12120]
Member: maltokinase (EC 2.7.1.175). Genes: glgB (KVA01_21000, A0A4Y4D442)
  D-maltose + ATP = alpha-maltose 1-phosphate + ADP + H(+) [RHEA:31915]
Other members. Genes: glgB (CIB50_0001227, A0A7D7Q3R6)
